Lipids in Fibrella aestuarina BUZ 2
Subsystem of EMBL GEMs Fibrella aestuarina BUZ 2, a genome-scale metabolic model of Fibrella aestuarina BUZ 2. It holds 7 reactions and 7 genes.
The model file names no subsystems; reactions are grouped by the subsystem or pathway that their identifiers have in BiGG, VMH, KEGG or MetaCyc, so a group may be only a fragment of its pathway.

- Acetyl-CoA + Decanoyl CoA <=> 3-Oxododecanoyl-CoA + CoA in the cytosol. Acetyl CoA C acyltransferase  decanoyl CoA (EC 2.3.1.16), encoded by WP_015329341.1.
- Acetyl-CoA + Dodecanoyl CoA n C120CoA <=> 3-Oxotetradecanoyl-CoA + CoA in the cytosol. Acetyl CoA C acyltransferase  dodecanoyl CoA, encoded by WP_015329341.1.
- O2 + 2 2-Methylbutanoyl-CoA => 2 H2O + 2 Trans-2-Methylbut-2-enoyl-CoA in the cytosol. Acyl CoA dehydrogenase  2 methylbutnoyl CoA (EC 1.3.99.2), encoded by WP_015330890.1 or WP_015334292.1.
- NAD+ + Decanoyl CoA <=> Trans-Dec-2-enoyl-CoA + H+ + NADH in the cytosol. Acyl CoA dehydrogenase  decanoyl CoA (EC 1.1.1, 1.3.99.3), encoded by WP_015329613.1 or WP_015330890.1.
- NAD+ + Dodecanoyl CoA n C120CoA <=> H+ + NADH + Trans Dodec 2 enoyl CoA in the cytosol. Acyl CoA dehydrogenase  dodecanoyl CoA, encoded by WP_015329613.1 or WP_015330890.1.
- NAD+ + 3-Hydroxy-2-methylpropanoate => H+ + NADH + S Methylmalonate semialdehyde in the cytosol. 3 hydroxyacyl CoA dehydrogenase, encoded by WP_015329690.1.
- Acetyl-CoA + 17 H+ + 6 Malonyl-CoA + 12 NADPH => 6 CO2 + 7 CoA + 5 H2O + 12 NADP+ + Tetradecanoate (n-C14:0) in the cytosol. B-ketoacyl synthetase (n-C14:0) (EC 2.3.1.41), encoded by WP_015330059.1 and WP_015334029.1.

Genes: WP_015329341.1, WP_015330890.1, WP_015334292.1, WP_015329613.1, WP_015329690.1, WP_015330059.1, WP_015334029.1